Neutrophil degranulation

Organism: Gallus gallus
Source: Reactome R-GGA-6798695; GO: neutrophil degranulation (GO:0043312)

Inferred computationally, by protein orthology, from the curated human pathway; names of forms and residue numbers follow that pathway's proteins.

Part of: Innate Immune System

PMID: 17627888, 8692836, 1378856, 20338884, 23650620

Steps (the source gives no order):

1. Exocytosis of azurophil granule lumen proteins
Reaction: Azurophil granule lumen proteins [azurophil granule lumen] → Azurophil granule lumen proteins [extracellular region]
Where:
  Azurophil granule lumen proteins = any of LYZ, PRDX6, PSMD1, ACTR2, CECR1, CAP1, ORM1, LOC107049127(24-423), GLA, FUCA1, FUCA2, ANXA2, ARSA(19-444), ARSB, AGA, ACLY, LOC419276(32-487), GLB1, GUSB, HEXB(122-311), CPPED1, CTSC(25-134), CREG1, GM2A(32-193), C3 alpha chain, C3 beta chain, DYNC1H1, DPP7, DNAJC3, Homologues of RNASE3, Homologues of RNASE2, NPC2 (RCJMB04_16b3), FAF2, FABP5, FRK, PXLP-PYGB, GRN, IST1, DSN1, STK11IP, ARHGAP45, MAPK3, MPO (165-278) (EPX), MPO (279-745) (EPX), OxA-GALNS, GNS, NHLRC3, NAPRT, PA2G4, PTGES2, Homologues of PRSS2, PRKCD(1-329), UNC13D, cPAD2, GDI1, RNASET2, Homologues of SERPINB3, VAT1, SDCBP, CCT2, CCT8, TXNDC5, TUBB4B(1-445), C6orf120, TTR (TTRL), TOLLIP, VCP, GGH, ACTR10
  C3 alpha chain: with S-(L-isoglutamyl)-L-cysteine at 1010
  Homologues of RNASE3 = any of A0A8V0X6Y3(28-160), RNASE3 (ANG), RNASE3 (RSFR)
  Homologues of RNASE2 = any of A0A8V0X6Y3(28-161), RNASE2 (ANG), RNASE2 (RSFR)
  PXLP-PYGB: with N6-pyridoxal phosphate-L-lysine at 681
  OxA-GALNS: with L-3-oxoalanine (Ser) at 79
  Homologues of PRSS2 = any of LOC107054567(24-247), LOC121106429(24-247), LOC121107389(24-247), PRSS2
  Homologues of SERPINB3 = any of OVALX(1-390), OVALY(1-390), SERPINB3 (SERPINB14), SERPINB14B(1-390)
PMID: 8381838, 23066164, 8692836, 8203473, 9446668, 12183052, 4238555, 2480351

2. Exocytosis of ficolin-rich granule membrane proteins
Reaction: Ficolin-rich granule membrane proteins [ficolin-1-rich granule membrane] → Ficolin-rich granule membrane proteins [plasma membrane]
Where:
  Ficolin-rich granule membrane proteins = any of AP2A2(1-939), GAA, TRPM2, NBEAL2, SLC2A14(1-496), FCERIG, COPB1, ATP6AP2, LAMTOR1, ADAM8, ATP6V0C, PRCP, LAMP2, LAMP1, ARL8A, MGAM(1-2753), ATAD3B, ATP6V0A1, DSG4(50-1049), ITGAD(20-1163), KRABZFP(18-299), LOC100857714, CD93, DYNC1LI1, DSC1, DSP, DOK3, UBR4, ENPP4, C16orf62, STBD1, NCKAP1L, ITGB2, SLC11A1, TCIRG1, PKP1(1-747), SERPINB10 (SERPINB6), Homologues of SERPINB12, TPPNR1L(31-504), C4BPG, LGALS3, RAC1, RHOA, DYL2
  Homologues of SERPINB12 = any of OVALX(1-405), OVALY(1-405), SERPINB12 (SERPINB14), SERPINB14B(1-405)
PMID: 19741154, 23650620

3. Exocytosis of secretory granule lumen proteins
Reaction: Secretory granule lumen proteins [secretory granule lumen] → Secretory granule lumen proteins [extracellular region]
Where:
  Secretory granule lumen proteins = any of PFKL, AGL, PSMD7, PSMD6, PSMD3, PSMD2, PSMD14, PSMD13, PSMD12, PSMD11, PSMC2 (RCJMB04_2j13), PSMC3, SRP14, VCP, IDH1, CYFIP1, VCL(2-1134), PDXK, NFKB1(1-968), CCT8, GDI1, ARHGAP45, C3 alpha chain, C3 beta chain, LOC107049127(24-423), APRT, C1orf35, AMPD3, APAF1, ALOX5(2-674), XRCC6, XRCC5, DDX3X, ATG7, BIN2, CAB39, CAT, CTSH(116-335), COMMD9(1-198), CAND1, PPIA, PPIE, CSTB, CDA, PKLR, ALAD, SH3GLB2(1-430), DYNLT1, EEF1A1, EEF2, FCN2(30-326), ALDOC(2-364), ALDOA, GSN, PGM2, GPI, PXLP-PYGL, GYG1, HSPA8, HSP90AB1, HSP90AA1, HK3, HMGB1, IMPDH2, cpsmb7, MAPK14, MVP, PSMA2, PSMA5, PSMB1, NME2(2-152), PRDX4, DERA, PGAM1, PAFAH1B2, EPX, MIF, OSTF1, S100A11, S100A12 (S100F), S100A9 (S100F), AHSG, CFD, SERPINB1, ROCK1, FGR (YRK)
  PXLP-PYGL: with N6-pyridoxal phosphate-L-lysine at 681
PMID: 8381838, 8376598, 14613775, 23650620

4. Exocytosis of ficolin-rich granule lumen proteins
Reaction: Ficolin-rich granule lumen proteins [ficolin-1-rich granule lumen] → Ficolin-rich granule lumen proteins [extracellular region]
Where:
  Ficolin-rich granule lumen proteins = any of VCP, SRP14, PSMC3, PSMC2 (RCJMB04_2j13), PSMD11, PSMD12, PSMD13, PSMD14, PSMD2, PSMD3, PSMD6, PSMD7, PDAP1, AGL, PFKL, ASAH1(143-395), YPEL5 (RCJMB04_25g11), MMP9, Homologues of HBB, QPCT, VCL(2-1134), IDH1, CANT1, TIMP2, ILF2, KPNB1, JUP, CCT8, GNS, MAPK3, GUSB, GLB1, ACLY, ARSB, ACTR2, ACTR10, APEH, C1orf35, AMPD3, PLEKHO2, APAF1, ALOX5(2-674), XRCC6, DDX3X, ATG7, BIN2, CAPN1, CAB39, CAT, CTSB(80-333), CTSD(65-412), CTSH(116-335), CTSS, CDK13, COMMD3, COMMD9(1-198), CAND1, PPIA, PPIE, R4GLT1, CSTB, CDA, PKLR, ALAD, SH3GLB2(1-430), DYNLT1, KCMF1, EEF1A1, EEF2, FTH1, FGL2, FCN2(30-326), ALDOC(2-364), ALDOA, GSDMA(1-484), GSN, PGM1, PGM2, GPI, PXLP-PYGL, GYG1, HSPA8, HSP90AB1, HSP90AA1, HK3, HMGB1, IMPDH2, LTA4H, cpsmb7, MAPK14, MVP, PSMA2, PSMA5, PSMB1, NME2(2-152), PRDX4, DERA, PGAM1, PAFAH1B2, TNFAIP6, MIF, OSTF1, Homologues of SERPINA1, CFD, Homologues of KRT1
  Homologues of HBB = any of HBE1, HBB, HBB (HBE)
  Homologues of SERPINA1 = any of SPIA9(25-418), SERPINA1
  Homologues of KRT1 = any of KRT3(2-644), LOC112529929(2-644), KRT5(2-644)
PMID: 19741154, 23650620

5. Exocytosis of secretory granule membrane proteins
Reaction: Secretory granule membrane proteins [secretory granule membrane] → Secretory granule membrane proteins [plasma membrane]
Where:
  Secretory granule membrane proteins = any of AP2A2(1-939), SVIP, SLC2A14(1-496), FRMPD3, COPB1, ORMDL3, HVCN1, ALDH3B1(1-465), ABCA13, FABP5, DNAJC13, B4GALT1, ATAD3B, ATP6V0A1, ITGAD(20-1163), LOC100857714, DYNC1LI1, DOK3, NCKAP1L, SERPINB10 (SERPINB6), IGF2R, C4BPG, Homologues of FCGR3B, LGALS3, GPIN-CD14(20-345), P2RX1 (P2X1), Homologues of HLA class I histocompatibility antigen, Cw-7 alpha chain precursor, TLR2-2, TMEM173, Homologues of SIRPB1, CD44, CXCR1(1-350), Homologues of FCGR2A, Homologues of class I MHC B7, PECAM1, PTAFR, RAB9B, IQGAP1, IQGAP2, RAC1, RAB10, RAB3A, RAB5B, RAB6A, RAB7A, RHOF, RHOG, RHOA, MME, ANPEP, PTPRC, CD93
  Homologues of FCGR3B = any of LOC101748032(17-200), FCRL4(17-200)
  GPIN-CD14(20-345): with N-asparaginyl-glycosylphosphatidylinositolethanolamine at 345
  Homologues of HLA class I histocompatibility antigen, Cw-7 alpha chain precursor = any of BF1(25-366), HLA class I histocompatibility antigen, Cw-7 alpha chain precursor homologue A0A8V0WZL7, HLA class I histocompatibility antigen, Cw-7 alpha chain precursor homologue A0A8V0X510, MHCY55(25-366), MHCY4(25-366), MHCY63(25-366), MHCY65(25-366), MHCY15(25-366), MHCY59(25-366), MHCY58(25-366), MHCY57(25-366), HLA class I histocompatibility antigen, Cw-7 alpha chain precursor (MHCY64), MHCY46(25-366), MHCY11(25-366), MHCY48(25-366), MHCY60(25-366), HLA class I histocompatibility antigen, Cw-7 alpha chain precursor homologue A0A8V0XLL9
  Homologues of SIRPB1 = any of LOC771545(30-398), TPPNR1L(30-398), SIRPA(30-398)
  Homologues of FCGR2A = any of LOC101748032(34-317), FCRL4(34-317)
  Homologues of class I MHC B7 = any of BF1(25-362), class I MHC B7 homologue A0A8V0WZL7, class I MHC B7 homologue A0A8V0X510, MHCY55(25-362), MHCY4(25-362), MHCY63(25-362), MHCY65(25-362), MHCY15(25-362), MHCY59(25-362), MHCY58(25-362), MHCY57(25-362), class I MHC B7 (MHCY64), MHCY46(25-362), MHCY11(25-362), MHCY48(25-362), MHCY60(25-362), class I MHC B7 homologue A0A8V0XLL9
PMID: 8381838, 8376598, 14613775, 23650620

6. Exocytosis of specific granule lumen proteins
Reaction: Specific granule lumen proteins [specific granule lumen] → Specific granule lumen proteins [extracellular region]
Where:
  Specific granule lumen proteins = any of B2M(21-119), SPTAN1(1-2472), WFDC2(26-132), ARMC8, CNN2, JUP, Homologues of CAMP(134-170), CEP290, CRISP2, DOCK2, NFKB1(1-968), ERP44, Homologues of FOLR3, GGH, HP (C1R), KPNB1, ILF2, LTF, MMP8 (MMP1), LRRC7, TIMP2, PTGDS(21-198), NIT2, OLFM4, ORM1, PTX3, PTPN6, ACAA1, PDXK, RAB27A, CANT1, QSOX1, TOLLIP, VCL(2-1134), CYFIP1, QPCT, FRK, LOC419276(32-487), LYZ, CTSD(65-412), GSDMA(1-484), AOC1, HPSE(158-543)
  Homologues of CAMP(134-170) = any of CATH2, CATHL3, CATHL2, CATHL1, CATHB1
  Homologues of FOLR3 = any of FOLR3(23-245), FOLR1(23-245)
PMID: 4106490, 8123855, 2480351, 23650620, 9160655

7. Exocytosis of tertiary granule lumen proteins
Reaction: Tertiary granule lumen proteins [tertiary granule lumen] → Tertiary granule lumen proteins [extracellular region]
Where:
  Tertiary granule lumen proteins = any of IL8L1(35-128), CYFIP1, IDH1, QPCT, GOLGA7, Homologues of HBB, MMP9, YPEL5 (RCJMB04_25g11), Homologues of PRSS3, ASAH1(143-395), LTF, QSOX1, CANT1, PTPN6, PTX3, ORM1, OLFM4, NIT2, TIMP2, MMP8 (MMP1), ILF2, HP (C1R), GGH, Homologues of FOLR3, CRISP2, Homologues of CAMP(134-170), CNN2, ARMC8, SPTAN1(1-2472), LYZ, CTSD(65-412), CTSH(116-335), CTSS, R4GLT1, CSTB, CDA, SH3GLB2(1-430), FTH1, ALDOC(2-364), ALDOA, GSDMA(1-484), PGM1, LTA4H, TNFAIP6, B2M(21-119)
  Homologues of PRSS3 = any of LOC107054567(81-304), LOC107051160(81-304), LOC121106429(81-304), LOC121107389(81-304), PRSS3 (PRSS2)
PMID: 7535822, 14613775, 23650620

8. Exocytosis of tertiary granule membrane proteins
Reaction: Tertiary granule membrane proteins [tertiary granule membrane] → Tertiary granule membrane proteins [plasma membrane]
Where:
  Tertiary granule membrane proteins = any of COPB1, ATP6AP2, ATP11A, FCERIG, FRMPD3, SLC2A14(1-496), NRAS, LAMTOR2, LAMTOR3, NBEAL2, SVIP, TRPM2, CYSTM1, GAA, PLAU(21-431), TMEM63A, TMC6, TSPAN14 (RCJMB04_4p19), RAP2B, PTPRB, KCNAB2, HGSNAT, CHRNB4, ITGAD(17-1152), STOM, ADAM8, ADAM10, CYBB, CYBA, PLD1, CD59, CD47, CEACAM1 (OBSCN), ANO6, ATP6V0C, MGAM(1-2753), KRABZFP(18-299), CD93, UBR4, STBD1, ITGB2, SLC11A1, TPPNR1L(31-504), PTAFR, SNAP23, SNAP25 {S-palmitoyl-L-cysteine at 85, S-palmitoyl-L-cysteine at 88, S-palmitoyl-L-cysteine at 90, S-palmitoyl-L-cysteine at 92}, DYL2
PMID: 7535822, 14613775, 23650620

9. Exocytosis of azurophil granule membrane proteins
Reaction: Azurophil granule membrane proteins [azurophil granule membrane] → Azurophil granule membrane proteins [plasma membrane]
Where:
  Azurophil granule membrane proteins = any of LPCAT1, ATP11B, B4GALT1, MANBA, A0A3Q3ASC7, LAMP1, LAMP2, CD63, CPNE1, CPNE3, DNAJC13, DNAJC5, DDOST, GLIPR1L, PIGR(19-603), ABCA13, IRAG2, MAGT1, MGST1(2-155), NDUFC2, NCSTN, SLCO4C1, VNN2(22-491), PSEN1(1-298), PRCP, PSAP(17-524), ACPP, Homologues of HLA-H, RAB44, RAB5C, Homologues of SURF4, SYNGR1, SNAP29, TOM1, ATP6V0C, VAPA(1-249), C3AR1L, Homologues of TMEM30A, CKAP4, RAB37, LAMTOR1, GAA, STOM, ATP8A1, ARL8A, RAP1B
  Homologues of HLA-H = any of BF1(25-362), A0A8V0WZL7(25-362), A0A8V0X510(25-362), MHCY55(25-362), MHCY4(25-362), MHCY63(25-362), MHCY65(25-362), MHCY15(25-362), MHCY59(25-362), MHCY58(25-362), MHCY57(25-362), HLA-H (MHCY64), MHCY46(25-362), MHCY11(25-362), MHCY48(25-362), MHCY60(25-362), A0A8V0XLL9(25-362)
  Homologues of SURF4 = any of SURF4(1-269)
  Homologues of TMEM30A = any of TMEM30A, TMEM30A (CDC50A)
PMID: 8381838, 8692836, 8203473, 9446668, 12183052, 4238555, 2480351

10. Exocytosis of specific granule membrane proteins
Reaction: Specific granule membrane proteins [specific granule membrane] → Specific granule membrane proteins [plasma membrane]
Where:
  Specific granule membrane proteins = any of AGPAT2, AP1M1, BST1, ALDH3B1(1-465), ANO6, ATP8A1, CEACAM1 (OBSCN), C3AR1L, CD47, CD59, Homologues of TMEM30A, DEGS1, PLD1, CYBA, CYBB, CKAP4, ADAM10, ADAM8, STOM, SLC27A2(1-620), SLC2A5(1-501), ADGRG3, HMOX2, HVCN1, ITGAD(17-1152), MOSPD2, ORMDL3, MLEC, PGRMC1, CHRNB4, KCNAB2, PTPRB, RAB37, RAP2B, LAMTOR1, SLC15A4, TSPAN14 (RCJMB04_4p19), TMBIM1, TMC6, TMEM63A, PLAU(21-431), ATP6V1D, ATP11A, SLC2A14(1-496), HGSNAT, LAMTOR2, LAMTOR3, TRPM2, TOM1, RAB44, SLCO4C1, DNAJC5, CD93, UBR4, ITGB2, P2RX1 (P2X1), CEACAM3 (OBSCN), RAP1A, SCAMP1, SNAP23, SNAP25 {S-palmitoyl-L-cysteine at 85, S-palmitoyl-L-cysteine at 88, S-palmitoyl-L-cysteine at 90, S-palmitoyl-L-cysteine at 92}, 4xPalmC-CD36, TNFRSF1B, ITGAV(31-1048)
  4xPalmC-CD36: with S-palmitoyl-L-cysteine at 3, S-palmitoyl-L-cysteine at 464, S-palmitoyl-L-cysteine at 466, S-palmitoyl-L-cysteine at 7
PMID: 4106490, 8123855, 2480351, 23650620, 9160655

Participating genes (392): A0A089FKX6, A0A3Q3ASC7, A0A8V0WZL7, A0A8V0X510, A0A8V0X6Y3, A0A8V0X7U8, A0A8V0XLL9, ABCA13, ACAA1, ACLY, ACPP, ACTR10, ACTR2, ADAM10, ADAM8, ADGRG3, AGA, AGL, AGPAT2, AHSG, ALAD, ALDH3B1, ALDOC, ALOX5, AMPD3, ANG, ANO6, ANPEP, ANXA2, AOC1, AP1M1, AP2A2, APAF1, APEH, APRT, ARHGAP45, ARL8A, ARMC8, ARSA, ARSB, ASAH1, ATAD3B, ATG7, ATP11A, ATP11B, ATP6AP2, ATP6V0A1, ATP6V0C, ATP6V1D, ATP8A1, B2M, B4GALT1, BF1, BIN2, BST1, C16orf62, C1R, C1orf35, C3, C3AR1L, C4BPG, C6orf120, CAB39, CAND1, CANT1, CAP1, CAPN1, CAT, CATH2, CATHB1, CATHL1, CATHL2, CATHL3, CCT2, CCT8, CD14, CD36, CD44, CD47, CD59, CD63, CD93, CDA, CDC50A, CDK13, CECR1, CEP290, CFD, CHRNB4, CKAP4, CNN2, COMMD3, COMMD9, COPB1, CPNE1, CPNE3, CPPED1, CREG1, CRISP2, CSTB, CTSB, CTSC, CTSD, CTSH, CTSS, CXCR1, CYBA, CYBB, CYFIP1, CYSTM1, DDOST, DDX3X, DEGS1, DERA, DNAJC13, DNAJC3, DNAJC5, DOCK2, DOK3, DPP7, DSC1, DSG4, DSN1, DSP, DYL2, DYNC1H1, DYNC1LI1, DYNLT1, EEF1A, EEF2, ENPP4, EPX, ERP44, FABP5, FAF2, FCERIG, FCN2, FCRL4, FGL2, FOLR1, FOLR3, FRK, FRMPD3, FTH, FUCA1, FUCA2, GAA, GALNS, GDI1, GGH, GLA, GLB1, GLIPR1L, GM2A, GNS, GOLGA7, GPI, GRN, GSDMA, GSN, GUSB, GYG1, HBB, HBE, HBE1, HEXB, HGSNAT, HK3, HMGB1, HMOX2, HPSE, HSP90AA1, HSP90AB1, HSPA8, HVCN1, IDH1, IGF2R, IL8L1, ILF2, IMPDH2, IQGAP1, IQGAP2, IRAG2, IST1, ITGAD, ITGAV, ITGB2, JUP, KCMF1, KCNAB2, KPNB1, KRABZFP, KRT3, KRT5, LAMP1, LAMP2, LAMTOR1, LAMTOR2, LAMTOR3, LGALS3, LOC100857714, LOC101748032, LOC107049127, LOC107051160, LOC107054567, LOC112529929, LOC121106429, LOC121107389, LOC419276, LOC771545, LPCAT1, LRRC7, LTA4H, LYZ, MAGT1, MANBA, MAPK14, MAPK3, MGAM, MGST1, MHCY11, MHCY15, MHCY4, MHCY46, MHCY48, MHCY55, MHCY57, MHCY58, MHCY59, MHCY60, MHCY63, MHCY64, MHCY65, MIF, MLEC, MME, MMP1, MMP9, MOSPD2, MVP, NAPRT, NBEAL2, NCKAP1L, NCSTN, NDUFC2, NFKB1, NHLRC3, NIT2, NME2, NRAS, OBSCN, OLFM4, ORM1, ORMDL3, OSTF1, OVALX, OVALY, P2X1, PA2G4, PAFAH1B2, PDAP1, PDXK, PECAM1, PFKL, PGAM1, PGM1, PGM2, PGRMC1, PIGR, PKLR, PKP1, PLAU, PLD1, PLEKHO2, PPIA, PPIE, PRCP, PRDX4, PRDX6, PRKCD, PRSS2, PSAP, PSEN1, PSMA2, PSMA5, PSMB1, PSMC3, PSMD1, PSMD11, PSMD12, PSMD13, PSMD14, PSMD2, PSMD3, PSMD6, PSMD7, PTAFR, PTGDS, PTGES2, PTPN6, PTPRB, PTPRC, PTX3, PYGB, PYGL, QPCT, QSOX1, R4GLT1, RAB10, RAB27A, RAB37, RAB3A, RAB44, RAB5B, RAB5C, RAB6A, RAB7A, RAB9B, RAC1, RAP1A, RAP1B, RAP2B, RCJMB04_16b3, RCJMB04_25g11, RCJMB04_2j13, RCJMB04_4p19, RHOA, RHOF, RHOG, RNASET2, ROCK1, RSFR, S100A11, S100F, SCAMP1, SDCBP, SERPINA1, SERPINB1, SERPINB14, SERPINB14B, SERPINB6, SH3GLB2, SIRPA, SLC11A1, SLC15A4, SLC27A2, SLC2A14, SLC2A5, SLCO4C1, SNAP23, SNAP25, SNAP29, SPIA9, SPTAN1, SRP14, STBD1, STK11IP, STOM, SURF4, SVIP, SYNGR1, TCIRG1, TF, TIMP2, TLR2-2, TMBIM1, TMC6, TMEM173, TMEM30A, TMEM63A, TNFAIP6, TNFRSF1B, TOLLIP, TOM1, TPPNR1L, TRPM2, TTRL, TUBB4B, TXNDC5, UBR4, UNC13D, VAPA, VAT1, VCL, VCP, VNN2, WFDC2, XRCC5, XRCC6, YRK, cPAD2, cpsmb7